Organism: Bradyrhizobium commune. Proteins placed by automatic annotation (unreviewed entries).

Member: triose-phosphate isomerase (EC 5.3.1.1). Genes: tpiA (IC761_17025, A0A7S9DBQ1)
  D-glyceraldehyde 3-phosphate = dihydroxyacetone phosphate [RHEA:18585]
Member: phosphoenolpyruvate carboxykinase (ATP) (EC 4.1.1.49). Genes: pckA (IC761_03925, A0A7S9H173)
  oxaloacetate + ATP = phosphoenolpyruvate + ADP + CO2 [RHEA:18617]

Pathway: gluconeogenesis (carbohydrate biosynthesis) in Bradyrhizobium commune.
